Organism: Salvia bowleyana
Source: MapMan bin assignment (PLAZA 5.0)

Component TAF5 (1):
SalBow1G2567

Component TAF6 (1):
SalBow8G3768

Component TAF9 (3):
SalBow6G2027, SalBow6G3336, SalBow6G6030

Component TAF10 (1):
SalBow4G2991

Component TAF12 (2):
SalBow3G2137, SalBow6G2845

MapMan bin: RNA biosynthesis > RNA polymerase II-dependent transcription > transcription co-activation > TAF module shared with SAGA/TFIId complexes
Identifier: 15.3.4.1
Parent bin: RNA biosynthesis > RNA polymerase II-dependent transcription > transcription co-activation
Child terms with annotated genes: RNA biosynthesis > RNA polymerase II-dependent transcription > transcription co-activation > TAF module shared with SAGA/TFIId complexes > component TAF5 (1); RNA biosynthesis > RNA polymerase II-dependent transcription > transcription co-activation > TAF module shared with SAGA/TFIId complexes > component TAF6 (1); RNA biosynthesis > RNA polymerase II-dependent transcription > transcription co-activation > TAF module shared with SAGA/TFIId complexes > component TAF9 (3); RNA biosynthesis > RNA polymerase II-dependent transcription > transcription co-activation > TAF module shared with SAGA/TFIId complexes > component TAF10 (1); RNA biosynthesis > RNA polymerase II-dependent transcription > transcription co-activation > TAF module shared with SAGA/TFIId complexes > component TAF12 (2)
